Roseitalea-porphyridii (paromita98/RECONSTRUCTION-OF-GENOME-SCALE-METABOLIC-MODEL): ethanol degradation IV
Organism: Roseitalea porphyridii
29 reactions and 23 genes.

- 2 H2O2 => 2 H2O + O2 in the cytosol. hydrogen-peroxide:hydrogen-peroxide oxidoreductase (EC 1.11.1.6, 1.11.1.21), encoded by NZ_CP036532_1_1251777_1249612.
- H2O + NADP + 2,5-Dioxopentanoate <=> 2 H+ + 2-Oxoglutarate + NADPH in the cytosol. 2,5-dioxopentanoate:NADP+ 5-oxidoreductase (EC 1.2.1.3, 1.1.1.70), encoded by NZ_CP036532_1_1265319_1264015 or NZ_CP036532_1_2038252_2039673 or NZ_CP036532_1_2249264_2247795 or NZ_CP036532_1_2904994_2906442 or NZ_CP036532_1_3110084_3108684 or NZ_CP036532_1_3247791_3246301 or NZ_CP036532_1_3283739_3282312 or NZ_CP036532_1_577726_579150 or NZ_CP036532_1_674118_675515 or NZ_CP036532_1_830655_829297.
- H2O2 + Methanol => 2 H2O + Formaldehyde in the cytosol. methanol:hydrogen-peroxide oxidoreductase (EC 1.11.1.6, 1.11.1.21), encoded by NZ_CP036532_1_1251777_1249612.
- H2O + NAD + Acetaldehyde => 2 H+ + NADH + Acetate in the cytosol. Acetaldehyde:NAD+ oxidoreductase (EC 1.2.1.3, 1.1.1.70), encoded by NZ_CP036532_1_1265328_1263973 or NZ_CP036532_1_2038273_2039709 or NZ_CP036532_1_2249264_2247795 or NZ_CP036532_1_2904994_2906442 or NZ_CP036532_1_3110084_3108684 or NZ_CP036532_1_3247791_3246301 or NZ_CP036532_1_3283718_3282306 or NZ_CP036532_1_577735_579153 or NZ_CP036532_1_674118_675515.
- ATP + CoA + Acetate => PPi + H+ + AMP + Acetyl-CoA in the cytosol. Acetate:CoA ligase (AMP-forming) (EC 6.2.1.1), encoded by NZ_CP036532_1_2093481_2091910 or NZ_CP036532_1_2948522_2946663 or NZ_CP036532_1_3202828_3204399 or NZ_CP036532_1_3355159_3353516 or NZ_CP036532_1_3465221_3463275 or NZ_CP036532_1_515787_517742.
- ATP + Acetate => PPi + Acetyl adenylate in the cytosol. ATP:acetate adenylyltransferase (EC 6.2.1.1), encoded by NZ_CP036532_1_2093481_2091910 or NZ_CP036532_1_2948522_2946663 or NZ_CP036532_1_3202828_3204399 or NZ_CP036532_1_3355159_3353516 or NZ_CP036532_1_3465221_3463275 or NZ_CP036532_1_515787_517742.
- CoA + Acetyl adenylate => H+ + AMP + Acetyl-CoA in the cytosol. acetyl adenylate:CoA acetyltransferase (EC 6.2.1.1), encoded by NZ_CP036532_1_2093481_2091910 or NZ_CP036532_1_2948522_2946663 or NZ_CP036532_1_3202828_3204399 or NZ_CP036532_1_3355159_3353516 or NZ_CP036532_1_3465221_3463275 or NZ_CP036532_1_515787_517742.
- 2 H+ + NADH + beta-Alanine <=> H2O + NAD + 3-Aminopropanal in the cytosol. 3-aminopropanal:NAD+ oxidoreductase (EC 1.2.1.3, 1.1.1.70), encoded by NZ_CP036532_1_1265328_1263973 or NZ_CP036532_1_2038273_2039709 or NZ_CP036532_1_2249264_2247795 or NZ_CP036532_1_2904994_2906442 or NZ_CP036532_1_3110084_3108684 or NZ_CP036532_1_3247791_3246301 or NZ_CP036532_1_3283718_3282306 or NZ_CP036532_1_577735_579153 or NZ_CP036532_1_674118_675515.
- H2O + NAD + D-Glyceraldehyde => 2 H+ + NADH + Glycerate in the cytosol. D-Glyceraldehyde:NAD+ oxidoreductase (EC 1.2.1.3, 1.1.1.70), encoded by NZ_CP036532_1_1265319_1264015 or NZ_CP036532_1_2038252_2039673 or NZ_CP036532_1_2249264_2247795 or NZ_CP036532_1_2904994_2906442 or NZ_CP036532_1_3110084_3108684 or NZ_CP036532_1_3247791_3246301 or NZ_CP036532_1_3283739_3282312 or NZ_CP036532_1_577735_579153 or NZ_CP036532_1_674118_675515.
- H2O + NADP + 4-Aminobutanal => 2 H+ + NADPH + GABA in the cytosol. 4-Aminobutyraldehyde:NAD+ oxidoreductase (EC 1.2.1.3, 1.1.1.70), encoded by NZ_CP036532_1_1265319_1264015 or NZ_CP036532_1_2038252_2039673 or NZ_CP036532_1_2249264_2247795 or NZ_CP036532_1_2904994_2906442 or NZ_CP036532_1_3110084_3108684 or NZ_CP036532_1_3247791_3246301 or NZ_CP036532_1_3283739_3282312 or NZ_CP036532_1_577735_579153 or NZ_CP036532_1_674118_675515.
- H2O + NAD + 4-Aminobutanal => 2 H+ + NADH + GABA in the cytosol. 4-aminobutanal:NAD+ 1-oxidoreductase (EC 1.2.1.3, 1.1.1.70), encoded by NZ_CP036532_1_1265319_1264015 or NZ_CP036532_1_2038252_2039673 or NZ_CP036532_1_2249264_2247795 or NZ_CP036532_1_2904994_2906442 or NZ_CP036532_1_3110084_3108684 or NZ_CP036532_1_3247791_3246301 or NZ_CP036532_1_3283739_3282312 or NZ_CP036532_1_577735_579153 or NZ_CP036532_1_674118_675515.
- H2O + NAD + Indoleacetaldehyde <=> 2 H+ + NADH + Indoleacetate in the cytosol. Indole-3-acetaldehyde:NAD+ oxidoreductase (EC 1.2.1.3, 1.1.1.70), encoded by NZ_CP036532_1_1265319_1264015 or NZ_CP036532_1_2038252_2039673 or NZ_CP036532_1_2249264_2247795 or NZ_CP036532_1_2904994_2906442 or NZ_CP036532_1_3110084_3108684 or NZ_CP036532_1_3247791_3246301 or NZ_CP036532_1_3283739_3282312 or NZ_CP036532_1_577735_579153 or NZ_CP036532_1_674118_675515.
- H2O + NAD + 2-Propyn-1-al <=> 2 H+ + NADH + Propynoate in the cytosol. 2-Propyn-1-al:NAD+ oxidoreductase (EC 1.2.1.3, 1.1.1.70), encoded by NZ_CP036532_1_1265319_1264015 or NZ_CP036532_1_2038252_2039673 or NZ_CP036532_1_2249264_2247795 or NZ_CP036532_1_2904994_2906442 or NZ_CP036532_1_3110084_3108684 or NZ_CP036532_1_3247791_3246301 or NZ_CP036532_1_3283739_3282312 or NZ_CP036532_1_577735_579153 or NZ_CP036532_1_674118_675515.
- 2 H2O + NAD + Glucurone => 3 H+ + NADH + D-Glucarate in the cytosol. D-Glucuronolactone:NAD+ oxidoreductase (EC 1.2.1.3, 1.1.1.70), encoded by NZ_CP036532_1_1265319_1264015 or NZ_CP036532_1_2038252_2039673 or NZ_CP036532_1_2249264_2247795 or NZ_CP036532_1_2904994_2906442 or NZ_CP036532_1_3110084_3108684 or NZ_CP036532_1_3247791_3246301 or NZ_CP036532_1_3283739_3282312 or NZ_CP036532_1_577735_579153 or NZ_CP036532_1_674118_675515.
- H2O + NAD + 4-Trimethylammoniobutanal <=> 2 H+ + NADH + gamma-butyrobetaine in the cytosol. 4-Trimethylammoniobutanal:NAD+ 1-oxidoreductase (EC 1.2.1.47), encoded by NZ_CP036532_1_1265301_1263973 or NZ_CP036532_1_2038252_2039673 or NZ_CP036532_1_2249264_2247795 or NZ_CP036532_1_2904994_2906442 or NZ_CP036532_1_3110084_3108684 or NZ_CP036532_1_3247791_3246301 or NZ_CP036532_1_3283718_3282306 or NZ_CP036532_1_577735_579153 or NZ_CP036532_1_674118_675515 or NZ_CP036532_1_830646_829276.
- H2O + NAD + Protocatechuatealdehyde <=> 2 H+ + NADH + Homoprotocatechuate in the cytosol. 3,4-Dihydroxyphenylacetaldehyde:NAD+ oxidoreductase (EC 1.2.1.3, 1.1.1.70), encoded by NZ_CP036532_1_1265328_1263973 or NZ_CP036532_1_2038273_2039709 or NZ_CP036532_1_2249264_2247795 or NZ_CP036532_1_2904994_2906442 or NZ_CP036532_1_3110084_3108684 or NZ_CP036532_1_3247791_3246301 or NZ_CP036532_1_3283739_3282312 or NZ_CP036532_1_577726_579150 or NZ_CP036532_1_674118_675515.
- H2O + NAD + 3-Oxo-2-methylpropanoate <=> 2 H+ + NADH + Methylmalonate in the cytosol. (S)-Methylmalonate semialdehyde:NAD+ oxidoreductase (EC 1.2.1.3, 1.1.1.70), encoded by NZ_CP036532_1_1265319_1264015 or NZ_CP036532_1_2038252_2039673 or NZ_CP036532_1_2249264_2247795 or NZ_CP036532_1_2904994_2906442 or NZ_CP036532_1_3110084_3108684 or NZ_CP036532_1_3247791_3246301 or NZ_CP036532_1_3283739_3282312 or NZ_CP036532_1_577735_579153 or NZ_CP036532_1_674118_675515.
- H2O + NAD + Imidazole acetaldehyde <=> 2 H+ + NADH + 4-Imidazoleacetate in the cytosol. Imidazole acetaldehyde:NAD+ oxidoreductase (EC 1.2.1.3, 1.1.1.70), encoded by NZ_CP036532_1_1265319_1264015 or NZ_CP036532_1_2038252_2039673 or NZ_CP036532_1_2249264_2247795 or NZ_CP036532_1_2904994_2906442 or NZ_CP036532_1_3110084_3108684 or NZ_CP036532_1_3247791_3246301 or NZ_CP036532_1_3283739_3282312 or NZ_CP036532_1_577735_579153 or NZ_CP036532_1_674118_675515.
- H2O + NAD + 3alpha,7alpha-Dihydroxy-5beta-cholestan-26-al <=> 2 H+ + NADH + 3alpha,7alpha-Dihydroxy-5beta-cholestanate in the cytosol. 3alpha,7alpha-Dihydroxy-5beta-cholestan-26-al:NAD+ oxidoreductase (EC 1.2.1.3, 1.1.1.70), encoded by NZ_CP036532_1_1265319_1264015 or NZ_CP036532_1_2038252_2039673 or NZ_CP036532_1_2249264_2247795 or NZ_CP036532_1_2904994_2906442 or NZ_CP036532_1_3110084_3108684 or NZ_CP036532_1_3247791_3246301 or NZ_CP036532_1_3283739_3282312 or NZ_CP036532_1_577735_579153 or NZ_CP036532_1_674118_675515.
- H2O + NAD + 3,4-Dihydroxymandelaldehyde <=> 2 H+ + NADH + Dihydroxymandelic acid in the cytosol. 3,4-Dihydroxymandelaldehyde:NAD+ oxidoreductase (EC 1.2.1.3, 1.1.1.70), encoded by NZ_CP036532_1_1265328_1263973 or NZ_CP036532_1_2038273_2039709 or NZ_CP036532_1_2249264_2247795 or NZ_CP036532_1_2904994_2906442 or NZ_CP036532_1_3110084_3108684 or NZ_CP036532_1_3247791_3246301 or NZ_CP036532_1_3283718_3282306 or NZ_CP036532_1_577735_579153 or NZ_CP036532_1_674118_675515.
- H2O + NAD + 3-Methoxy-4-hydroxyphenylglycolaldehyde <=> 2 H+ + NADH + Vanillylmandelic acid in the cytosol. 3-Methoxy-4-hydroxyphenylglycolaldehyde:NAD+ oxidoreductase (EC 1.2.1.3, 1.1.1.70), encoded by NZ_CP036532_1_1265328_1263973 or NZ_CP036532_1_2038273_2039709 or NZ_CP036532_1_2249264_2247795 or NZ_CP036532_1_2904994_2906442 or NZ_CP036532_1_3110084_3108684 or NZ_CP036532_1_3247791_3246301 or NZ_CP036532_1_3283718_3282306 or NZ_CP036532_1_577735_579153 or NZ_CP036532_1_674118_675515.
- H2O + NAD + 5-Hydroxyindoleacetaldehyde <=> 2 H+ + NADH + 5-Hydroxyindoleacetate in the cytosol. 5-Hydroxyindoleacetaldehyde:NAD+ oxidoreductase (EC 1.2.1.3, 1.1.1.70), encoded by NZ_CP036532_1_1265319_1264015 or NZ_CP036532_1_2038252_2039673 or NZ_CP036532_1_2249264_2247795 or NZ_CP036532_1_2904994_2906442 or NZ_CP036532_1_3110084_3108684 or NZ_CP036532_1_3247791_3246301 or NZ_CP036532_1_3283739_3282312 or NZ_CP036532_1_577735_579153 or NZ_CP036532_1_674118_675515.
- H2O + NAD + N4-Acetylaminobutanal <=> 2 H+ + NADH + 4-Acetamidobutanoate in the cytosol. N4-Acetylaminobutanal:NAD+ oxidoreductase (EC 1.2.1.3, 1.1.1.70), encoded by NZ_CP036532_1_1265319_1264015 or NZ_CP036532_1_2038252_2039673 or NZ_CP036532_1_2249264_2247795 or NZ_CP036532_1_2904994_2906442 or NZ_CP036532_1_3110084_3108684 or NZ_CP036532_1_3247791_3246301 or NZ_CP036532_1_3283739_3282312 or NZ_CP036532_1_577735_579153 or NZ_CP036532_1_674118_675515.
- H2O + NAD + 2-Chloroethanal <=> 2 H+ + NADH + Chloroacetic acid in the cytosol. Chloroacetaldehyde:NAD+ oxidoreductase (EC 1.2.1.3, 1.1.1.70), encoded by NZ_CP036532_1_1265319_1264015 or NZ_CP036532_1_2038252_2039673 or NZ_CP036532_1_2249264_2247795 or NZ_CP036532_1_2904994_2906442 or NZ_CP036532_1_3110084_3108684 or NZ_CP036532_1_3247791_3246301 or NZ_CP036532_1_3283739_3282312 or NZ_CP036532_1_577735_579153 or NZ_CP036532_1_674118_675515.
- H2O + NAD + Perillaldehyde <=> 2 H+ + NADH + Perillic acid in the cytosol. Aldehyde:NAD+ oxidoreductase (EC 1.2.1.3, 1.1.1.70), encoded by NZ_CP036532_1_1265319_1264015 or NZ_CP036532_1_2038252_2039673 or NZ_CP036532_1_2249264_2247795 or NZ_CP036532_1_2904994_2906442 or NZ_CP036532_1_3110084_3108684 or NZ_CP036532_1_3247791_3246301 or NZ_CP036532_1_3283739_3282312 or NZ_CP036532_1_577735_579153 or NZ_CP036532_1_674118_675515.
- H2O + NAD + octanal <=> 2 H+ + NADH + octanoate in the cytosol. 1-octanal dehydrogenase (NAD+) (EC 1.2.1.3, 1.1.1.70), encoded by NZ_CP036532_1_1265319_1264015 or NZ_CP036532_1_2038252_2039673 or NZ_CP036532_1_2249264_2247795 or NZ_CP036532_1_2904994_2906442 or NZ_CP036532_1_3110084_3108684 or NZ_CP036532_1_3247791_3246301 or NZ_CP036532_1_3283739_3282312 or NZ_CP036532_1_577735_579153 or NZ_CP036532_1_674118_675515.
- H2O + NAD + 1-Octanal <=> 2 H+ + NADH + octanoate in the cytosol. fatty aldehyde dehydrogenase (EC 1.2.1.3, 1.1.1.70), encoded by NZ_CP036532_1_1265319_1264015 or NZ_CP036532_1_2038252_2039673 or NZ_CP036532_1_2249264_2247795 or NZ_CP036532_1_2904994_2906442 or NZ_CP036532_1_3110084_3108684 or NZ_CP036532_1_3247791_3246301 or NZ_CP036532_1_3283739_3282312 or NZ_CP036532_1_577735_579153 or NZ_CP036532_1_674118_675515.
- 4 O2 + 2 3-Hydroxyanthranilate => 2 H+ + 2 H2O2 + 2 O2- + Cinnavalininate in the cytosol. Hydorogen-peroxide:hydrogen-peroxide oxidoreductase (EC 1.11.1.6, 1.11.1.21), encoded by NZ_CP036532_1_1251777_1249612.
- H2O + NAD + 3-Butyn-1-al <=> 2 H+ + NADH + 3-Butynoate in the cytosol. 3-Butyn-1-al:NAD+ oxidoreductase (EC 1.2.1.3, 1.1.1.70), encoded by NZ_CP036532_1_1265319_1264015 or NZ_CP036532_1_2038252_2039673 or NZ_CP036532_1_2249264_2247795 or NZ_CP036532_1_2904994_2906442 or NZ_CP036532_1_3110084_3108684 or NZ_CP036532_1_3247791_3246301 or NZ_CP036532_1_3283739_3282312 or NZ_CP036532_1_577735_579153 or NZ_CP036532_1_674118_675515.

Genes: NZ_CP036532_1_1251777_1249612, NZ_CP036532_1_2093481_2091910, NZ_CP036532_1_2948522_2946663, NZ_CP036532_1_3202828_3204399, NZ_CP036532_1_3355159_3353516, NZ_CP036532_1_3465221_3463275, NZ_CP036532_1_515787_517742, NZ_CP036532_1_1265319_1264015, NZ_CP036532_1_2038252_2039673, NZ_CP036532_1_2249264_2247795, NZ_CP036532_1_2904994_2906442, NZ_CP036532_1_3110084_3108684, NZ_CP036532_1_3247791_3246301, NZ_CP036532_1_3283739_3282312, NZ_CP036532_1_577726_579150, NZ_CP036532_1_674118_675515, NZ_CP036532_1_830655_829297, NZ_CP036532_1_1265328_1263973, NZ_CP036532_1_2038273_2039709, NZ_CP036532_1_3283718_3282306, NZ_CP036532_1_577735_579153, NZ_CP036532_1_1265301_1263973, NZ_CP036532_1_830646_829276